# Phytohormone action > jasmonic acid > biosynthesis > allene oxidase cyclase (AOC)

Organism: Medicago truncatula
Source: MapMan bin assignment (PLAZA 5.0)

Genes assigned to this bin (5):
Medtr4g069020, Medtr5g053950, Medtr6g017155, Medtr6g017165, Medtr7g417750

Identifier: 11.7.1.4
Parent bin: Phytohormone action > jasmonic acid > biosynthesis
